G1/S transition

Organism: Arachis duranensis
Source: Plant Reactome R-ADU-9640887

Inferred computationally, by protein orthology, from the curated rice pathway; names of forms and residue numbers follow that pathway's proteins.

Part of: Mitosis
Child pathways:
- Assembly of pre-replication complex (followed by: Activation of pre-replication complex)
- Activation of pre-replication complex

Steps in order:

Step 1. Activation of E2F:DP complex
Inputs: DP:E2F:RBR
Outputs: DP:E2F + phospho-Aradu.RBQ3X
Compartment: nucleoplasm
Enzyme or catalyst: Phospho-CDKA:CycD, cyclin-dependent protein serine/threonine kinase activity (EC 2.7.11.22)
Where:
  DP:E2F:RBR = complex of Aradu.SKB1I, Homologues of E2F1, Aradu.RBQ3X
  Homologues of E2F1 = any of Aradu.1PF9A, Aradu.891N0
  DP:E2F = complex of Aradu.SKB1I, Homologues of E2F1
  phospho-Aradu.RBQ3X: with phosphorylated residue
  Phospho-CDKA:CycD = complex of CycD, Phospho-CDKA
  CycD = any of Homologues of CycD2-1, Homologues of CycD3-2, Homologues of CycD4-1
  Homologues of CycD2-1 = any of Aradu.KW0UC, Aradu.MEC8Q
  Homologues of CycD3-2 = any of Aradu.3XI0L, Aradu.J5XVH, Aradu.465JP, Aradu.137AN
  Homologues of CycD4-1 = any of Aradu.88HTG, Aradu.P9DZZ, Aradu.Y6NA4, Aradu.Y9QIK
  Phospho-CDKA = any of Homologues of Phospho-CDKA-1, Homologues of Phospho-CDKA-2
  Homologues of Phospho-CDKA-1 = any of phospho-Aradu.S47FK, phospho-Aradu.F7F3W, phospho-Aradu.LT3G0, phospho-Aradu.AZ4P7
  phospho-Aradu.S47FK: with phosphorylated residue
  phospho-Aradu.F7F3W: with phosphorylated residue
  phospho-Aradu.LT3G0: with phosphorylated residue
  phospho-Aradu.AZ4P7: with phosphorylated residue
  Homologues of Phospho-CDKA-2 = any of phospho-Aradu.S47FK, phospho-Aradu.LT3G0

Members (sub-pathways included) (45): Aradu.137AN, Aradu.1PF9A, Aradu.31IVL, Aradu.3V9VW, Aradu.3XI0L, Aradu.465JP, Aradu.5VS0D, Aradu.88HTG, Aradu.891N0, Aradu.8XK1K, Aradu.A68AJ, Aradu.AZ4P7, Aradu.BZ1Y7, Aradu.CB4W7, Aradu.E7MSQ, Aradu.EZW7V, Aradu.F7F3W, Aradu.G3QNW, Aradu.GJB7M, Aradu.J5XVH, Aradu.JLJ0X, Aradu.JV8C6, Aradu.K9R11, Aradu.KW0UC, Aradu.LD4PA, Aradu.LT3G0, Aradu.MEC8Q, Aradu.MSM74, Aradu.N7633, Aradu.P9DZZ, Aradu.PU0PL, Aradu.RBQ3X, Aradu.S47FK, Aradu.SA9NZ, Aradu.SKB1I, Aradu.SSH0X, Aradu.T9UN0, Aradu.U14K2, Aradu.U2CEK, Aradu.WM9ZG, Aradu.X5WR6, Aradu.Y6NA4, Aradu.Y9QIK, Aradu.Z5EKS, Aradu.ZVZ8N